A KEGG organism pathway
Organism: Paraglaciecola mesophila (Prokaryotes > Bacteria > other Gammaproteobacteria > Paraglaciecola)
Derived from the reference map by orthology, which does not show that the pathway is active here.

## Reactions
4-Cresol => 4-Hydroxybenzaldehyde. 4-Cresol + 4 Oxidized azurin + H2O <=> 4-Hydroxybenzaldehyde + 4 Reduced azurin + 4 H+ (R02675, EC 1.17.9.1). Catalysed by 4-cresol dehydrogenase (hydroxylating) flavoprotein subunit: FX988_01499.
3-Chloro-2-methyldienelactone => 3-Chloro-2-methylmaleylacetate. 3-Chloro-2-methyldienelactone + H2O <=> 3-Chloro-2-methylmaleylacetate (R09220, EC 3.1.1.45). Catalysed by carboxymethylenebutenolidase: FX988_01088, FX988_02503.
2-Chloro-5-methyl-cis-dienelactone => 2-Chloro-5-methylmaleylacetate. 2-Chloro-5-methyl-cis-dienelactone + H2O <=> 2-Chloro-5-methylmaleylacetate (R09222, EC 3.1.1.45). Catalysed by carboxymethylenebutenolidase: FX988_01088, FX988_02503.
2,4-Dimethylphenol => 4-Hydroxy-3-methylbenzaldehyde. 2,4-Dimethylphenol + 4 Oxidized azurin + H2O <=> 4-Hydroxy-3-methylbenzaldehyde + 4 Reduced azurin + 4 H+ (R11194, EC 1.17.9.1). Catalysed by 4-cresol dehydrogenase (hydroxylating) flavoprotein subunit: FX988_01499.

This pathway is Toluene degradation - Paraglaciecola mesophila.
KEGG pathway pmes00623
Class: Metabolism > Xenobiotics biodegradation and metabolism
